A KEGG organism pathway
Organism: Nonomuraea fuscirosea (Prokaryotes > Bacteria > Actinomycetota > Nonomuraea)
Projected from a reference pathway through KEGG orthologs, so not all of it need apply to this organism.

[Reactions]
cis-4-Hydroxy-D-proline => 1-Pyrroline-4-hydroxy-2-carboxylate. cis-4-Hydroxy-D-proline + Acceptor <=> 1-Pyrroline-4-hydroxy-2-carboxylate + Reduced acceptor (R11428, EC 1.5.99.-). Catalysed by D-hydroxyproline dehydrogenase subunit beta: OIE67_12475; D-hydroxyproline dehydrogenase subunit alpha: OIE67_12485.
1-Pyrroline-4-hydroxy-2-carboxylate => 2,5-Dioxopentanoate. 1-Pyrroline-4-hydroxy-2-carboxylate + H2O <=> 2,5-Dioxopentanoate + Ammonia (R02280, EC 3.5.4.22). Catalysed by 1-pyrroline-4-hydroxy-2-carboxylate deaminase: OIE67_12490, OIE67_13445.
D-Arginine => D-Ornithine. D-Arginine + H2O <=> D-Ornithine + Urea (R02458, EC 3.5.3.10). Catalysed by guanidinobutyrase / D-arginase: speB (OIE67_20990).
L-Arginine <=> D-Arginine (R00567, EC 5.1.1.10). Catalysed by amino-acid racemase: OIE67_19710.
L-Alanine <=> D-Alanine (R00401, EC 5.1.1.1). Catalysed by alanine racemase: alr (OIE67_42025).
D-Alanine => D-Alanyl-D-alanine. ATP + 2 D-Alanine <=> ADP + Orthophosphate + D-Alanyl-D-alanine (R01150, EC 6.3.2.4). Catalysed by D-alanine-D-alanine ligase: OIE67_01340, OIE67_19700, OIE67_47620.
L-Glutamine <=> D-Glutamine (R00579, EC 5.1.1.10). Catalysed by amino-acid racemase: OIE67_19710.
D-Glutamine => D-Glutamate. D-Glutamine + H2O <=> D-Glutamate + Ammonia (R01579, EC 3.5.1.2). Catalysed by phosphoribosylformylglycinamidine synthase subunit PurQ / glutaminase: purQ (OIE67_51470).
D-Glutamate => UDP-N-acetylmuramoyl-L-alanyl-D-glutamate. ATP + UDP-N-acetylmuramoyl-L-alanine + D-Glutamate <=> ADP + Orthophosphate + UDP-N-acetylmuramoyl-L-alanyl-D-glutamate (R02783, EC 6.3.2.9). Catalysed by UDP-N-acetylmuramoylalanine--D-glutamate ligase: murD (OIE67_28200).
L-Glutamate <=> D-Glutamate (R00260, EC 5.1.1.3). Catalysed by glutamate racemase: murI (OIE67_37550).
L-Serine <=> D-Serine (R00589, EC 5.1.1.10). Catalysed by amino-acid racemase: OIE67_19710.
L-Ornithine <=> D-Ornithine (R00672, EC 5.1.1.10). Catalysed by amino-acid racemase: OIE67_19710.
D-Phenylalanine => Phenylpyruvate. D-Phenylalanine + H2O + Quinone <=> Phenylpyruvate + Ammonia + Hydroquinone (R01374, EC 1.4.5.1). Catalysed by D-amino-acid dehydrogenase: OIE67_26915.
L-Cysteine <=> D-Cysteine (R00903, EC 5.1.1.10). Catalysed by amino-acid racemase: OIE67_19710.
L-Proline <=> D-Proline (R01255, EC 5.1.1.4). Catalysed by proline racemase: OIE67_12495, OIE67_12500.
LL-2,6-Diaminoheptanedioate <=> meso-2,6-Diaminoheptanedioate (R02735, EC 5.1.1.7). Catalysed by diaminopimelate epimerase: dapF (OIE67_35205).
meso-2,6-Diaminoheptanedioate => L-Lysine. meso-2,6-Diaminoheptanedioate <=> L-Lysine + CO2 (R00451, EC 4.1.1.20). Catalysed by diaminopimelate decarboxylase: OIE67_09795, OIE67_22380, lysA (OIE67_37970), OIE67_55170.
L-Lysine <=> D-Lysine (R00460, EC 5.1.1.10). Catalysed by amino-acid racemase: OIE67_19710.

[Compounds on the reference map, across all species]
Pyruvate; L-Glutamate; 2-Oxoglutarate; Oxaloacetate; Glycine; L-Alanine; L-Lysine; L-Aspartate; L-Arginine; L-Glutamine; L-Serine; L-Methionine; L-Ornithine; L-Phenylalanine; Acetaldehyde; L-Cysteine; D-Alanine; Putrescine; L-Histidine; L-Proline; Phenylpyruvate; L-Threonine; D-Glutamate; D-Aspartate; 5-Aminopentanoate; 2,5-Dioxopentanoate; D-Ornithine; N-Acetyl-L-glutamate; LL-2,6-Diaminoheptanedioate; meso-2,6-Diaminoheptanedioate; UDP-N-acetylmuramoyl-L-alanyl-D-glutamate; D-Lysine; D-Serine; D-Proline; D-Arginine; D-Cysteine; D-Glutamine; D-Threonine; D-Methionine; D-Alanyl-D-alanine; 5-Amino-2-oxopentanoic acid; Hydroxyproline; 4-Methylthio-2-oxobutanoic acid; Bacitracin; Cadaverine; D-Lombricine; 5-Oxo-D-proline; D-Phenylalanine; N-Phospho-D-lombricine; 6-Amino-2-oxohexanoate; 2-Amino-4-oxopentanoic acid; cis-4-Hydroxy-D-proline; 1-Pyrroline-2-carboxylate; 5-Guanidino-2-oxopentanoate; 5-D-Glutamyl-D-glutamyl-peptide; (2R,4S)-2,4-Diaminopentanoate; O-D-Alanyl-poly(ribitol phosphate); 1-Pyrroline-4-hydroxy-2-carboxylate; D-Alanyl-alanyl-poly(glycerolphosphate); (2R,5S)-2,5-Diaminohexanoate; N-Acetyl-D-phenylalanine; 2-Amino-5-oxohexanoate; Linatine; 2-Oxo-4-hydroxy-5-aminovalerate; Pyrrole-2-carboxylate; D-Histidine; Staphylopine; (2S)-2-Amino-4-{[(1R)-1-carboxy-2-(1H-imidazol-4-yl)ethyl]amino}butanoate; N-Acetyl-D-glutamate

This pathway is D-Amino acid metabolism - Nonomuraea fuscirosea.
KEGG pathway nfs00470
Class: Metabolism > Metabolism of other amino acids

[Related pathways]
Glycolysis / Gluconeogenesis; Citrate cycle (TCA cycle); Alanine, aspartate and glutamate metabolism; Glycine, serine and threonine metabolism; Cysteine and methionine metabolism; Lysine biosynthesis; Lysine degradation; Arginine and proline metabolism; Histidine metabolism; Phenylalanine metabolism; Peptidoglycan biosynthesis; Pyruvate metabolism
